Myt1
Organism: Mus musculus (translated from human by orthology)
Modification: phosphorylation
Evidence: text mining, prediction, high-throughput screens or automatic expansion of pathway diagrams; not curated as such by hand; the effect may be indirect
Protein name: Myelin transcription factor 1

Proteins and sites reported downstream:
Cdk1: Tyr15 [REACH, RLIMS-P, Sparser; PMID 11202906, 11730318, 11807090, 14972559, 15837193, 15843380, 17110335, 17419986, 17480229, 17718912, 18378775, 20362450, 20419782, 20530684, 20798132, 23301080, 23410205, 23494566, 24136233, 24381593, 24536047, 24630986, 24651440, 24906315, 24910099, 25174607, 25301733, 25344910, 25435947, 25609063, 25733813, 26658951, 27390173, 27669826, 28264028, 28723571, 29071385, 29337271, 30344937, 30449668, 30482772, 30754676, 30871385, 31979075, 32440210, 32548115, 33357450, 33363163, 33796458, 33805672, 9552418]
Cdk2: Tyr15 [REACH; PMID 24419005]